One subsystem of EMBL GEMs Clostridium cellulolyticum H10 H10 ATCC 35319, a genome-scale metabolic model of Clostridium cellulolyticum H10 H10 ATCC 35319: 3 reactions and 2 genes.
The model file names no subsystems; reactions are grouped by the subsystem or pathway that their identifiers have in BiGG, VMH, KEGG or MetaCyc, so a group may be only a fragment of its pathway.

1. Fatty acid  CoA ligase  hexadecanoate, EC 6.2.1.3
   ATP + CoA + Hexadecanoate (n-C16:0) -> AMP + Palmitoyl-CoA (n-C16:0CoA) + Diphosphate  (cytosol)
   Genes: WP_015925315.1 or WP_015925933.1

2. Fatty acid  CoA ligase  hexadecenoate
   ATP + CoA + Hexadecenoate (n-C16:1) -> AMP + Hexadecenoyl-CoA (n-C16:1CoA) + Diphosphate  (cytosol)
   Genes: WP_015925315.1 or WP_015925933.1

3. Fatty acid  CoA ligase  octadecenoate
   ATP + CoA + Octadecenoate (n-C18:1) -> AMP + Octadecenoyl-CoA (n-C18:1CoA) + Diphosphate  (cytosol)
   Genes: WP_015925315.1 or WP_015925933.1

Subsystem: Fatty acid activation